Ribosome 30S subunit in Intestinibaculum porci SG0102

Genome GCF_003925875.1 (Erysipelotrichia); 20 of 21 orthologous groups present.

- RpsB, Ribosomal protein S2 (COG0052): SG0102_RS08295 (WP_125119513.1, 283 aa)
- RpsC, Ribosomal protein S3 (COG0092): SG0102_RS12335 (WP_125120207.1, 217 aa)
- RpsD, Ribosomal protein S4 or related protein (COG0522): SG0102_RS05180 (WP_125118975.1, 201 aa)
- RpsE, Ribosomal protein S5 (COG0098): SG0102_RS12280 (WP_125120196.1, 186 aa)
- RpsF, Ribosomal protein S6 (COG0360): SG0102_RS14695 (WP_125120630.1, 95 aa)
- RpsG, Ribosomal protein S7 (COG0049): SG0102_RS03650 (WP_125118704.1, 156 aa)
- RpsH, Ribosomal protein S8 (COG0096): SG0102_RS12295 (WP_125120199.1, 130 aa)
- RpsI, Ribosomal protein S9 (COG0103): SG0102_RS12075 (WP_125120158.1, 130 aa)
- RpsJ, Ribosomal protein S10 (COG0051): SG0102_RS12370 (WP_125120214.1, 102 aa)
- RpsK, Ribosomal protein S11 (COG0100): SG0102_RS12235 (WP_125120188.1, 131 aa)
- RpsL, Ribosomal protein S12 (COG0048): SG0102_RS03645 (WP_125118703.1, 137 aa)
- RpsM, Ribosomal protein S13 (COG0099): SG0102_RS12240 (WP_125120189.1, 121 aa)
- RpsN, Ribosomal protein S14 (COG0199): SG0102_RS12300 (WP_125120200.1, 61 aa)
- RpsO, Ribosomal protein S15P/S13E (COG0184): SG0102_RS09855 (WP_125119762.1, 88 aa)
- RpsP, Ribosomal protein S16 (COG0228): SG0102_RS05255 (WP_125118990.1, 90 aa)
- RpsQ, Ribosomal protein S17 (COG0186): SG0102_RS12320 (WP_179951170.1, 88 aa)
- RpsR, Ribosomal protein S18 (COG0238): SG0102_RS14685 (WP_029071399.1, 76 aa)
- RpsS, Ribosomal protein S19 (COG0185): SG0102_RS12345 (WP_125120209.1, 90 aa)
- RpsT, Ribosomal protein S20 (COG0268): SG0102_RS12845 (WP_125120297.1, 87 aa)
- RpsU, Ribosomal protein S21 (COG0828): SG0102_RS09740 (WP_029070322.1, 61 aa)
Not found in this genome: RpsA (COG0539)
